DTTP biosynthesis in Microcaecilia unicolor

Class: Pyrimidine metabolism. Proteins placed by automatic annotation (unreviewed entries).

Member: thymidylate synthase (EC 2.1.1.45). Genes: TYMS (A0A6P7YZC2)
  dUMP + (6R)-5,10-methylene-5,6,7,8-tetrahydrofolate = 7,8-dihydrofolate + dTMP [RHEA:12104]
